Urea degradation in Janthinobacterium tructae

Class: Nitrogen metabolism. Proteins placed by automatic annotation (unreviewed entries).

Sub-pathway: CO(2) and NH(3) from urea (urease route)
Step 1 of 1: urease (EC 3.5.1.5). Genes: ureC (FJQ89_08870, A0A4Y6RBX5), ureB (FJQ89_08875, A0A4Y6RC96), ureA (FJQ89_08880, A0A4Y6RDQ7)
  urea + 2 H2O + H(+) = hydrogencarbonate + 2 NH4(+) [RHEA:20557]
